Organism: Ceuthmochares aereus. Proteins placed by automatic annotation (unreviewed entries).

Member: phosphoenolpyruvate carboxykinase (GTP) (EC 4.1.1.32). Genes: Pck1 (CEUAER_R05564, A0A7L4JQW4)
  oxaloacetate + GTP = phosphoenolpyruvate + GDP + CO2 [RHEA:10388]
  L-seryl-[protein] + GTP = O-phospho-L-seryl-[protein] + GDP + H(+) [RHEA:64020]
Member: fructose-bisphosphatase (EC 3.1.3.11). Genes: Fbp1 (CEUAER_R04034, A0A7L4JPT0), Fbp2 (CEUAER_R04035, A0A7L4JQJ0)
  beta-D-fructose 1,6-bisphosphate + H2O = beta-D-fructose 6-phosphate + phosphate [RHEA:11064]
Member: glucose-6-phosphatase (EC 3.1.3.9). Genes: G6pc2 (CEUAER_R11382, A0A7L4JKP5)
  D-glucose 6-phosphate + H2O = D-glucose + phosphate [RHEA:16689]
Member: triose-phosphate isomerase (EC 5.3.1.1); methylglyoxal synthase (EC 4.2.3.3). Genes: Tpi1 (CEUAER_R03631, A0A7L4KCI7)
  D-glyceraldehyde 3-phosphate = dihydroxyacetone phosphate [RHEA:18585]
  dihydroxyacetone phosphate = methylglyoxal + phosphate [RHEA:17937]

Pathway: gluconeogenesis (carbohydrate biosynthesis) in Ceuthmochares aereus.
